Thymidylate biosynthesis in Klebsiella pneumoniae sub pneumoniae MGH 78578 ATCC 700721

Genome GCF_000016305.1 (Gammaproteobacteria); 4 of 7 orthologous groups present.

- NrdD, Anaerobic ribonucleoside-triphosphate reductase (COG1328; EC 1.1.98.6): KPN_RS25035 (WP_004186701.1, 712 aa)
- Dut, dUTP pyrophosphatase (dUTPase) (COG0756; EC 3.6.1.23): KPN_RS21475 (WP_004145270.1, 152 aa)
- ThyA, Thymidylate synthase (COG0207; EC 2.1.1.45): KPN_RS30610 (WP_015958927.1, 264 aa)
- Tmk, Thymidylate kinase (COG0125; EC 2.7.4.9): KPN_RS05855 (WP_002900674.1, 213 aa)
Not found in this genome: Dcd (COG0717), Dut2 (COG4508), ThyX (COG1351)
